NAD(+) biosynthesis in Paramormyrops kingsleyae

Class: Cofactor biosynthesis. Proteins placed by automatic annotation (unreviewed entries).

Sub-pathway: nicotinamide D-ribonucleotide from 5-phospho-alpha-D-ribose 1-diphosphate and nicotinamide
Step 1 of 1: nicotinamide phosphoribosyltransferase (EC 2.4.2.12). Genes: ENSPKIG00000023445.1 (A0A3B3QLN4), ENSPKIG00000016179.1 (A0A3B3T5G3), ENSPKIG00000017062.1 (A0A3B3TAU0)
  beta-nicotinamide D-ribonucleotide + diphosphate = 5-phospho-alpha-D-ribose 1-diphosphate + nicotinamide + H(+) [RHEA:16149]

Sub-pathway: quinolinate from L-kynurenine
Step 1 of 3: kynurenine 3-monooxygenase (EC 1.14.13.9). Genes: KMO (A0A3B3T7D5)
  L-kynurenine + NADPH + O2 + H(+) = 3-hydroxy-L-kynurenine + NADP(+) + H2O [RHEA:20545]
Step 2 of 3: kynureninase (EC 3.7.1.3). Genes: KYNU (A0A3B3SMV8)
  L-kynurenine + H2O = anthranilate + L-alanine + H(+) [RHEA:16813]
  3-hydroxy-L-kynurenine + H2O = 3-hydroxyanthranilate + L-alanine + H(+) [RHEA:25143]
Step 3 of 3: 3-hydroxyanthranilate 3,4-dioxygenase (EC 1.13.11.6). Genes: HAAO (A0A3B3QM75)
  3-hydroxyanthranilate + O2 = (2Z,4Z)-2-amino-3-carboxymuconate 6-semialdehyde [RHEA:17953]

Sub-pathway: nicotinate D-ribonucleotide from quinolinate
Step 1 of 1: nicotinate-nucleotide diphosphorylase (carboxylating) (EC 2.4.2.19). Genes: ENSPKIG00000007944.1 (A0A3B3S2V1)
  nicotinate beta-D-ribonucleotide + CO2 + diphosphate = quinolinate + 5-phospho-alpha-D-ribose 1-diphosphate + 2 H(+) [RHEA:12733]

Sub-pathway: deamido-NAD(+) from nicotinate D-ribonucleotide
Step 1 of 1: nicotinate-nucleotide adenylyltransferase (EC 2.7.7.18); nicotinamide-nucleotide adenylyltransferase (EC 2.7.7.1). Genes: ENSPKIG00000006051.1 (A0A3B3RVA0), ENSPKIG00000007121.1 (A0A3B3S0G5), ENSPKIG00000007734.1 (A0A3B3S1C9), ENSPKIG00000013546.1 (A0A3B3STQ6), ENSPKIG00000013743.1 (A0A3B3SUG3)
  nicotinate beta-D-ribonucleotide + ATP + H(+) = deamido-NAD(+) + diphosphate [RHEA:22860]
  beta-nicotinamide D-ribonucleotide + ATP + H(+) = diphosphate + NAD(+) [RHEA:21360]

Sub-pathway: NAD(+) from deamido-NAD(+) (L-Gln route)
Step 1 of 1: NAD(+) synthase (glutamine-hydrolyzing) (EC 6.3.5.1). Genes: ENSPKIG00000022645.1 (A0A3B3QHV6)
  deamido-NAD(+) + L-glutamine + ATP + H2O = L-glutamate + AMP + diphosphate + NAD(+) + H(+) [RHEA:24384]
